Organism: Brassica rapa
Source: PlantRegMap
Method: promoter motif matches that lie in conserved elements or pass the FunTFBS conservation filter

Targets with a functional binding site (FunTFBS) (30):
LOC103832178, LOC103832647, LOC103837797, LOC103839910, LOC103840342, LOC103840447, LOC103843412, LOC103844888, LOC103845845, LOC103846112, LOC103846434, LOC103846940, LOC103847436, LOC103847437, LOC103849160, LOC103855215, LOC103855990, LOC103858523, LOC103858995, LOC103858996, LOC103859480, LOC103861056, LOC103865433, LOC103865434, LOC103866171,
LOC103866192, LOC103871052, LOC103873305, LOC103874250, LOC103874444

Targets with a motif in a conserved element (187):
LOC103863599, LOC103829683, LOC103847439, LOC103872335, LOC103854565, LOC103863419, LOC103846880, LOC103841010, LOC103834655, LOC103862682, LOC103866291, LOC103831348, LOC103863433, LOC103866431, LOC103864048, LOC103866826, LOC103843012, LOC103855136, LOC103835703, LOC103845307, LOC103840711, LOC103858801, LOC103864743, LOC103844832, LOC103865226,
LOC103864104, LOC103846575, LOC103844970, LOC103833775, LOC103866617, LOC103852296, LOC103849025, LOC103856530, LOC103871109, LOC103873017, LOC103858929, LOC103840249, LOC103838236, LOC103850203, LOC103845117, LOC103835817, LOC103866743, LOC103866937, LOC103846867, LOC103855496, LOC103869223, LOC103847531, LOC103858086, LOC103851798, LOC103838286,
LOC103847770, LOC103864806, LOC103863572, LOC103866772, LOC103836873, LOC103870360, LOC103837671, LOC103857323, LOC103867436, LOC103855372, LOC103865020, LOC103859369, LOC103833148, LOC103836156, LOC103850335, LOC103837842, LOC103856740, LOC103842642, LOC103851133, LOC103853214, LOC103864051, LOC103855569, LOC103863259, LOC103857439, LOC103837746,
LOC103833912, LOC103837872, LOC103836475, LOC103869561, LOC103859376, LOC103845534, LOC103872897, LOC103849983, LOC103851454, LOC103851274, LOC103833584, TRNAL-AAG, LOC103872395, LOC103869531, LOC103829920, LOC103872038, LOC103828802, LOC103862317, LOC103864054, LOC103866536, LOC103846992, LOC103872417, LOC103851644, LOC103869329, LOC103845923,
LOC103845479, LOC103863091, LOC103854788, LOC103859148, LOC103853482, LOC103859149, LOC103873061, LOC103846021, LOC103857931, LOC103858888, LOC103845262, LOC103872708, LOC103866827, LOC103837821, LOC103834946, TRNAP-AGG, LOC103850170, LOC103832977, TRNAM-CAU, LOC103857935, LOC103845972, LOC103845840, LOC103859408, LOC103841251, LOC103836629,
LOC103829462, LOC103864238, LOC103866742, LOC103837623, LOC103829622, LOC103860516, LOC103846991, LOC103862563, LOC103855135, LOC103847359, LOC103847549, LOC103857795, LOC103850453, LOC103854794, LOC103836108, LOC103838117, LOC103838606, LOC103852203, LOC103838285, LOC103862516, LOC103869908, LOC103842889, LOC103863377, LOC103830368, LOC103846573,
LOC103862436, LOC103834294, LOC103846979, LOC103867499, LOC103831286, LOC103873018, LOC103844285, LOC103855475, LOC103840983, LOC103844312, LOC103841382, LOC103861942, LOC103874187, LOC103852814, LOC103858393, LOC103832124, LOC103835574, LOC103835867, LOC103842452, LOC103837672, LOC103869052, LOC103836548, LOC103835921, LOC103850389, LOC103834684,
LOC103868667, LOC103855041, LOC103833144, LOC103843119, LOC103863581, LOC103832452, LOC103856117, LOC103851891, LOC103867544, LOC103840410, LOC103837233, LOC103842871

Regulon: LOC103855859 targets
